Fatty acid biosynthesis - Neisseria gonorrhoeae NCCP11945
KEGG pathway ngk00061
Organism: Neisseria gonorrhoeae NCCP11945 (Prokaryotes > Bacteria > Betaproteobacteria > Neisseria)
Genes are placed on KEGG's reference pathway by orthology. The organism may not use every step.
Class: Metabolism > Lipid metabolism

Fatty acid biosynthesis, elongation (module M00083, complete in this genome):
Step 1: Acetyl-[acyl-carrier protein] + Malonyl-[acyl-carrier protein] => Acetoacetyl-[acp]. Acetyl-[acyl-carrier protein] + Malonyl-[acyl-carrier protein] <=> Acetoacetyl-[acp] + CO2 + Acyl-carrier protein (R04355, EC 2.3.1.179). Catalysed by 3-oxoacyl-[acyl-carrier-protein] synthase II: NGK_2519, NGK_1583.
Step 2: Acetoacetyl-[acp] <=> (3R)-3-Hydroxybutanoyl-[acyl-carrier protein]. (3R)-3-Hydroxybutanoyl-[acyl-carrier protein] + NADP+ <=> Acetoacetyl-[acp] + NADPH + H+ (R04533, EC 1.1.1.100). Catalysed by 3-oxoacyl-[acyl-carrier protein] reductase: NGK_1582, NGK_2642.
Step 3: (3R)-3-Hydroxybutanoyl-[acyl-carrier protein] <=> But-2-enoyl-[acyl-carrier protein]. (3R)-3-Hydroxybutanoyl-[acyl-carrier protein] <=> But-2-enoyl-[acyl-carrier protein] + H2O (R04428, EC 4.2.1.59). Catalysed by 3-hydroxyacyl-[acyl-carrier-protein] dehydratase: NGK_2470.
Step 4: But-2-enoyl-[acyl-carrier protein] <=> Butyryl-[acp]. Butyryl-[acp] + NAD+ <=> But-2-enoyl-[acyl-carrier protein] + NADH + H+ (R04429, EC 1.3.1.9). Catalysed by enoyl-[acyl-carrier protein] reductase I: NGK_2053. Alternatively: Butyryl-[acp] + NADP+ <=> But-2-enoyl-[acyl-carrier protein] + NADPH + H+ (R04430, EC 1.3.1.10). Catalysed by enoyl-[acyl-carrier protein] reductase I: NGK_2053.
Step 5: Butyryl-[acp] + Malonyl-[acyl-carrier protein] => 3-Oxohexanoyl-[acp]. Butyryl-[acp] + Malonyl-[acyl-carrier protein] <=> 3-Oxohexanoyl-[acp] + CO2 + Acyl-carrier protein (R04952, EC 2.3.1.179). Catalysed by 3-oxoacyl-[acyl-carrier-protein] synthase II: NGK_2519, NGK_1583.
Step 6: 3-Oxohexanoyl-[acp] <=> (3R)-3-Hydroxyhexanoyl-[acyl-carrier protein]. (3R)-3-Hydroxyhexanoyl-[acyl-carrier protein] + NADP+ <=> 3-Oxohexanoyl-[acp] + NADPH + H+ (R04953, EC 1.1.1.100). Catalysed by 3-oxoacyl-[acyl-carrier protein] reductase: NGK_1582, NGK_2642.
Step 7: (3R)-3-Hydroxyhexanoyl-[acyl-carrier protein] <=> trans-Hex-2-enoyl-[acp]. (3R)-3-Hydroxyhexanoyl-[acyl-carrier protein] <=> trans-Hex-2-enoyl-[acp] + H2O (R04954, EC 4.2.1.59). Catalysed by 3-hydroxyacyl-[acyl-carrier-protein] dehydratase: NGK_2470.
Step 8: trans-Hex-2-enoyl-[acp] <=> Hexanoyl-[acp]. Hexanoyl-[acp] + NAD+ <=> trans-Hex-2-enoyl-[acp] + NADH + H+ (R04955, EC 1.3.1.9). Catalysed by enoyl-[acyl-carrier protein] reductase I: NGK_2053. Alternatively: Hexanoyl-[acp] + NADP+ <=> trans-Hex-2-enoyl-[acp] + NADPH + H+ (R04956, EC 1.3.1.10). Catalysed by enoyl-[acyl-carrier protein] reductase I: NGK_2053.
Step 9: Hexanoyl-[acp] + Malonyl-[acyl-carrier protein] => 3-Oxooctanoyl-[acp]. Hexanoyl-[acp] + Malonyl-[acyl-carrier protein] <=> 3-Oxooctanoyl-[acp] + CO2 + Acyl-carrier protein (R04957, EC 2.3.1.179). Catalysed by 3-oxoacyl-[acyl-carrier-protein] synthase II: NGK_2519, NGK_1583.
Step 10: 3-Oxooctanoyl-[acp] <=> (3R)-3-Hydroxyoctanoyl-[acyl-carrier protein]. (3R)-3-Hydroxyoctanoyl-[acyl-carrier protein] + NADP+ <=> 3-Oxooctanoyl-[acp] + NADPH + H+ (R04536, EC 1.1.1.100). Catalysed by 3-oxoacyl-[acyl-carrier protein] reductase: NGK_1582, NGK_2642.
Step 11: (3R)-3-Hydroxyoctanoyl-[acyl-carrier protein] <=> trans-Oct-2-enoyl-[acp]. (3R)-3-Hydroxyoctanoyl-[acyl-carrier protein] <=> trans-Oct-2-enoyl-[acp] + H2O (R04537, EC 4.2.1.59). Catalysed by 3-hydroxyacyl-[acyl-carrier-protein] dehydratase: NGK_2470.
Step 12: trans-Oct-2-enoyl-[acp] <=> Octanoyl-[acp]. Octanoyl-[acp] + NAD+ <=> trans-Oct-2-enoyl-[acp] + NADH + H+ (R04958, EC 1.3.1.9). Catalysed by enoyl-[acyl-carrier protein] reductase I: NGK_2053. Alternatively: Octanoyl-[acp] + NADP+ <=> trans-Oct-2-enoyl-[acp] + NADPH + H+ (R04959, EC 1.3.1.10). Catalysed by enoyl-[acyl-carrier protein] reductase I: NGK_2053.
Step 13: Octanoyl-[acp] + Malonyl-[acyl-carrier protein] => 3-Oxodecanoyl-[acp]. Octanoyl-[acp] + Malonyl-[acyl-carrier protein] <=> 3-Oxodecanoyl-[acp] + CO2 + Acyl-carrier protein (R04960, EC 2.3.1.179). Catalysed by 3-oxoacyl-[acyl-carrier-protein] synthase II: NGK_2519, NGK_1583.
Step 14: 3-Oxodecanoyl-[acp] <=> (3R)-3-Hydroxydecanoyl-[acyl-carrier protein]. (3R)-3-Hydroxydecanoyl-[acyl-carrier protein] + NADP+ <=> 3-Oxodecanoyl-[acp] + NADPH (R04534, EC 1.1.1.100). Catalysed by 3-oxoacyl-[acyl-carrier protein] reductase: NGK_1582, NGK_2642.
Step 15: (3R)-3-Hydroxydecanoyl-[acyl-carrier protein] <=> trans-Dec-2-enoyl-[acp]. (3R)-3-Hydroxydecanoyl-[acyl-carrier protein] <=> trans-Dec-2-enoyl-[acp] + H2O (R04535, EC 4.2.1.59). Catalysed by 3-hydroxyacyl-[acyl-carrier-protein] dehydratase: NGK_2470.
Step 16: trans-Dec-2-enoyl-[acp] <=> Decanoyl-[acp]. Decanoyl-[acp] + NAD+ <=> trans-Dec-2-enoyl-[acp] + NADH + H+ (R04961, EC 1.3.1.9). Catalysed by enoyl-[acyl-carrier protein] reductase I: NGK_2053. Alternatively: Decanoyl-[acp] + NADP+ <=> trans-Dec-2-enoyl-[acp] + NADPH + H+ (R04962, EC 1.3.1.10). Catalysed by enoyl-[acyl-carrier protein] reductase I: NGK_2053.
Step 17: Decanoyl-[acp] + Malonyl-[acyl-carrier protein] => 3-Oxododecanoyl-[acp]. Decanoyl-[acp] + Malonyl-[acyl-carrier protein] <=> 3-Oxododecanoyl-[acp] + CO2 + Acyl-carrier protein (R04963, EC 2.3.1.179). Catalysed by 3-oxoacyl-[acyl-carrier-protein] synthase II: NGK_2519, NGK_1583.
Step 18: 3-Oxododecanoyl-[acp] <=> (3R)-3-Hydroxydodecanoyl-[acyl-carrier protein]. (3R)-3-Hydroxydodecanoyl-[acyl-carrier protein] + NADP+ <=> 3-Oxododecanoyl-[acp] + NADPH + H+ (R04964, EC 1.1.1.100). Catalysed by 3-oxoacyl-[acyl-carrier protein] reductase: NGK_1582, NGK_2642.
Step 19: (3R)-3-Hydroxydodecanoyl-[acyl-carrier protein] <=> trans-Dodec-2-enoyl-[acp]. (3R)-3-Hydroxydodecanoyl-[acyl-carrier protein] <=> trans-Dodec-2-enoyl-[acp] + H2O (R04965, EC 4.2.1.59). Catalysed by 3-hydroxyacyl-[acyl-carrier-protein] dehydratase: NGK_2470.
Step 20: trans-Dodec-2-enoyl-[acp] <=> Dodecanoyl-[acyl-carrier protein]. Dodecanoyl-[acyl-carrier protein] + NAD+ <=> trans-Dodec-2-enoyl-[acp] + NADH + H+ (R04724, EC 1.3.1.9). Catalysed by enoyl-[acyl-carrier protein] reductase I: NGK_2053. Alternatively: Dodecanoyl-[acyl-carrier protein] + NADP+ <=> trans-Dodec-2-enoyl-[acp] + NADPH + H+ (R04725, EC 1.3.1.10). Catalysed by enoyl-[acyl-carrier protein] reductase I: NGK_2053.
Step 21: Dodecanoyl-[acyl-carrier protein] + Malonyl-[acyl-carrier protein] => 3-Oxotetradecanoyl-[acp]. Dodecanoyl-[acyl-carrier protein] + Malonyl-[acyl-carrier protein] <=> 3-Oxotetradecanoyl-[acp] + CO2 + Acyl-carrier protein (R04726, EC 2.3.1.179). Catalysed by 3-oxoacyl-[acyl-carrier-protein] synthase II: NGK_2519, NGK_1583.
Step 22: 3-Oxotetradecanoyl-[acp] <=> (3R)-3-Hydroxytetradecanoyl-[acyl-carrier protein]. (3R)-3-Hydroxytetradecanoyl-[acyl-carrier protein] + NADP+ <=> 3-Oxotetradecanoyl-[acp] + NADPH + H+ (R04566, EC 1.1.1.100). Catalysed by 3-oxoacyl-[acyl-carrier protein] reductase: NGK_1582, NGK_2642.
Step 23: (3R)-3-Hydroxytetradecanoyl-[acyl-carrier protein] <=> trans-Tetradec-2-enoyl-[acp]. (3R)-3-Hydroxytetradecanoyl-[acyl-carrier protein] <=> trans-Tetradec-2-enoyl-[acp] + H2O (R04568, EC 4.2.1.59). Catalysed by 3-hydroxyacyl-[acyl-carrier-protein] dehydratase: NGK_2470.
Step 24: trans-Tetradec-2-enoyl-[acp] <=> Tetradecanoyl-[acp]. Tetradecanoyl-[acp] + NAD+ <=> trans-Tetradec-2-enoyl-[acp] + NADH + H+ (R04966, EC 1.3.1.9). Catalysed by enoyl-[acyl-carrier protein] reductase I: NGK_2053. Alternatively: Tetradecanoyl-[acp] + NADP+ <=> trans-Tetradec-2-enoyl-[acp] + NADPH + H+ (R04967, EC 1.3.1.10). Catalysed by enoyl-[acyl-carrier protein] reductase I: NGK_2053.
Step 25: Tetradecanoyl-[acp] + Malonyl-[acyl-carrier protein] => 3-Oxohexadecanoyl-[acp]. Tetradecanoyl-[acp] + Malonyl-[acyl-carrier protein] <=> 3-Oxohexadecanoyl-[acp] + CO2 + Acyl-carrier protein (R04968, EC 2.3.1.179). Catalysed by 3-oxoacyl-[acyl-carrier-protein] synthase II: NGK_2519, NGK_1583.
Step 26: 3-Oxohexadecanoyl-[acp] <=> (3R)-3-Hydroxypalmitoyl-[acyl-carrier protein]. (3R)-3-Hydroxypalmitoyl-[acyl-carrier protein] + NADP+ <=> 3-Oxohexadecanoyl-[acp] + NADPH + H+ (R04543, EC 1.1.1.100). Catalysed by 3-oxoacyl-[acyl-carrier protein] reductase: NGK_1582, NGK_2642.
Step 27: (3R)-3-Hydroxypalmitoyl-[acyl-carrier protein] <=> trans-Hexadec-2-enoyl-[acp]. (3R)-3-Hydroxypalmitoyl-[acyl-carrier protein] <=> trans-Hexadec-2-enoyl-[acp] + H2O (R04544, EC 4.2.1.59). Catalysed by 3-hydroxyacyl-[acyl-carrier-protein] dehydratase: NGK_2470.
Step 28: trans-Hexadec-2-enoyl-[acp] <=> Hexadecanoyl-[acp]. Hexadecanoyl-[acp] + NAD+ <=> trans-Hexadec-2-enoyl-[acp] + NADH + H+ (R04969, EC 1.3.1.9). Catalysed by enoyl-[acyl-carrier protein] reductase I: NGK_2053. Alternatively: Hexadecanoyl-[acp] + NADP+ <=> trans-Hexadec-2-enoyl-[acp] + NADPH + H+ (R04970, EC 1.3.1.10). Catalysed by enoyl-[acyl-carrier protein] reductase I: NGK_2053.

Fatty acid biosynthesis, initiation (module M00082, complete in this genome):
Step 1: Acetyl-CoA <=> Malonyl-CoA. ATP + Acetyl-CoA + HCO3- <=> ADP + Orthophosphate + Malonyl-CoA (R00742, EC 6.4.1.2). Catalysed by acetyl-CoA carboxylase, biotin carboxylase subunit: NGK_0056; acetyl-CoA carboxylase carboxyl transferase subunit alpha: NGK_0989; acetyl-CoA carboxylase carboxyl transferase subunit beta: NGK_0384; acetyl-CoA carboxylase biotin carboxyl carrier protein: NGK_0057.
Step 2: Malonyl-CoA => Malonyl-[acyl-carrier protein]. Malonyl-CoA + Acyl-carrier protein <=> CoA + Malonyl-[acyl-carrier protein] (R01626, EC 2.3.1.39). Catalysed by [acyl-carrier-protein] S-malonyltransferase: NGK_2645.
Step 3: From the substrate of step 1: Acetyl-CoA => Acetyl-[acyl-carrier protein]. Reaction R01624. No gene is listed for this step.
Step 4: Acetyl-[acyl-carrier protein] + Malonyl-[acyl-carrier protein] => Acetoacetyl-[acp]. Reaction R04355 (NGK_2519, NGK_1583), as in step 1 of module M00083.
Alternative to steps 3-4: Acetyl-CoA + Malonyl-[acyl-carrier protein] => Acetoacetyl-[acp]. Acetyl-CoA + Malonyl-[acyl-carrier protein] <=> Acetoacetyl-[acp] + CoA + CO2 (R10707, EC 2.3.1.180). Catalysed by 3-oxoacyl-[acyl-carrier-protein] synthase III: NGK_2647.

Further reactions:
Hexadecanoic acid => Palmitoyl-CoA. ATP + Hexadecanoic acid + CoA <=> AMP + Palmitoyl-CoA + Diphosphate (R01280, EC 6.2.1.3). Catalysed by long-chain-fatty-acid---CoA ligase: NGK_1402, NGK_0299.
Acyl-[acyl-carrier protein] + Malonyl-[acyl-carrier protein] => 3-Oxoacyl-[acyl-carrier protein]. Acyl-[acyl-carrier protein] + Malonyl-[acyl-carrier protein] <=> 3-Oxoacyl-[acyl-carrier protein] + CO2 + Acyl-carrier protein (R02768, EC 2.3.1.179). Catalysed by 3-oxoacyl-[acyl-carrier-protein] synthase II: NGK_2519, NGK_1583.
3-Oxoacyl-[acyl-carrier protein] <=> (3R)-3-Hydroxyacyl-[acyl-carrier protein]. (3R)-3-Hydroxyacyl-[acyl-carrier protein] + NADP+ <=> 3-Oxoacyl-[acyl-carrier protein] + NADPH + H+ (R02767, EC 1.1.1.100). Catalysed by 3-oxoacyl-[acyl-carrier protein] reductase: NGK_1582, NGK_2642.
(3R)-3-Hydroxyacyl-[acyl-carrier protein] <=> trans-2,3-Dehydroacyl-[acyl-carrier protein]. (3R)-3-Hydroxyacyl-[acyl-carrier protein] <=> trans-2,3-Dehydroacyl-[acyl-carrier protein] + H2O (R10208, EC 4.2.1.59). Catalysed by 3-hydroxyacyl-[acyl-carrier-protein] dehydratase: NGK_2470.
trans-2,3-Dehydroacyl-[acyl-carrier protein] <=> Acyl-[acyl-carrier protein]. Acyl-[acyl-carrier protein] + NAD+ <=> trans-2,3-Dehydroacyl-[acyl-carrier protein] + NADH + H+ (R01403, EC 1.3.1.9). Catalysed by enoyl-[acyl-carrier protein] reductase I: NGK_2053.
trans-2,3-Dehydroacyl-[acyl-carrier protein] <=> Acyl-[acyl-carrier protein]. Acyl-[acyl-carrier protein] + NADP+ <=> trans-2,3-Dehydroacyl-[acyl-carrier protein] + NADPH + H+ (R01404, EC 1.3.1.10). Catalysed by enoyl-[acyl-carrier protein] reductase I: NGK_2053.
Hexadecanoyl-[acp] + Malonyl-[acyl-carrier protein] => 3-Oxostearoyl-[acp]. Hexadecanoyl-[acp] + Malonyl-[acyl-carrier protein] <=> 3-Oxostearoyl-[acp] + Acyl-carrier protein + CO2 (R07762, EC 2.3.1.179). Catalysed by 3-oxoacyl-[acyl-carrier-protein] synthase II: NGK_2519, NGK_1583.
3-Oxostearoyl-[acp] <=> (3R)-3-Hydroxyoctadecanoyl-[acyl-carrier protein]. 3-Oxostearoyl-[acp] + NADPH + H+ <=> (3R)-3-Hydroxyoctadecanoyl-[acyl-carrier protein] + NADP+ (R07763, EC 1.1.1.100). Catalysed by 3-oxoacyl-[acyl-carrier protein] reductase: NGK_1582, NGK_2642.
(3R)-3-Hydroxyoctadecanoyl-[acyl-carrier protein] <=> (2E)-Octadecenoyl-[acp]. (3R)-3-Hydroxyoctadecanoyl-[acyl-carrier protein] <=> (2E)-Octadecenoyl-[acp] + H2O (R07764, EC 2.3.1.-, 4.2.1.-). Catalysed by 3-hydroxyacyl-[acyl-carrier-protein] dehydratase: NGK_2470.
(2E)-Octadecenoyl-[acp] <=> Octadecanoyl-[acyl-carrier protein]. (2E)-Octadecenoyl-[acp] + NADH + H+ <=> Octadecanoyl-[acyl-carrier protein] + NAD+ (R07765, EC 1.3.1.9). Catalysed by enoyl-[acyl-carrier protein] reductase I: NGK_2053.
Long-chain fatty acid => Long-chain acyl-CoA. ATP + Long-chain fatty acid + CoA <=> AMP + Diphosphate + Long-chain acyl-CoA (R00390, EC 6.2.1.3). Catalysed by long-chain-fatty-acid---CoA ligase: NGK_1402, NGK_0299.

Other genes on the map:
NGK_2520: AcpP [K02078]

Modules complete in this genome:
beta-Oxidation, acyl-CoA synthesis (M00086)
Fatty acid biosynthesis, initiation (M00082)
Fatty acid biosynthesis, elongation (M00083)
